GMP biosynthesis via salvage pathway in Trabulsiella guamensis ATCC 49490

Class: Purine metabolism. Proteins placed by automatic annotation (unreviewed entries).

Sub-pathway: GMP from guanine
Step 1 of 1: hypoxanthine phosphoribosyltransferase (EC 2.4.2.8); xanthine phosphoribosyltransferase (EC 2.4.2.22). Genes: gpt (GTGU_01516, A0A085AD69)
  GMP + diphosphate = guanine + 5-phospho-alpha-D-ribose 1-diphosphate [RHEA:25424]
  IMP + diphosphate = hypoxanthine + 5-phospho-alpha-D-ribose 1-diphosphate [RHEA:17973]
  XMP + diphosphate = xanthine + 5-phospho-alpha-D-ribose 1-diphosphate [RHEA:10800]

Not placed at a step:
Member: inosine kinase (EC 2.7.1.73). Genes: gsk (GTGU_01278, A0A085AEU5)
  guanosine + ATP = GMP + ADP + H(+) [RHEA:27710]
  inosine + ATP = IMP + ADP + H(+) [RHEA:21140]
